L-rhamnose metabolism in Devosia soli

Class: Carbohydrate metabolism. Proteins placed by automatic annotation (unreviewed entries).

Member: L-rhamnose mutarotase (EC 5.1.3.32). Genes: rhaM (GGR20_000729, A0A7W6IL74)
  alpha-L-rhamnose = beta-L-rhamnose [RHEA:25584]
